Folate metabolism in Anaerococcus jeddahensis DSM 100537
Subsystem of AGORA2 Anaerococcus jeddahensis DSM 100537, a genome-scale metabolic model of Anaerococcus jeddahensis DSM 100537, version 2.01. It holds 12 reactions and 8 genes.

1. dihydrofolate synthase (DHFS), EC 6.3.2.12
   ATP + Dihydropteroate + L-glutamate => ADP + 7,8-Dihydrofolate + H+ + phosphate  (cytosol)
   Genes: BN2087_RS06895 and BN2087_RS06895

2. dihydrofolate reductase (DHFOR2), EC 1.5.1.3
   7,8-Dihydrofolate + NADP+ <=> Folate + NADPH  (cytosol)
   Genes: BN2087_RS03675

3. Dihydrofolate Reductase (DHFR), EC 1.5.1.3
   7,8-Dihydrofolate + H+ + NADPH <=> NADP+ + 5,6,7,8-Tetrahydrofolate  (cytosol)
   Genes: BN2087_RS03675

4. TetrahydrofolateL-glutamate gamma-ligase (ADP-forming) (FPGS_tm), EC 6.3.2.17
   ATP + L-glutamate + 5,6,7,8-Tetrahydrofolate => ADP + H+ + phosphate + Tetrahydrofolyl-[Glu](2)  (cytosol)
   Genes: BN2087_RS06895

5. Formate-Tetrahydrofolate Ligase (FTHFL), EC 6.3.2.17
   ATP + Formate + 5,6,7,8-Tetrahydrofolate => 10-Formyltetrahydrofolate + ADP + phosphate  (cytosol)
   Genes: BN2087_RS06255

6. Folylpolyglutamate Synthetase (10Fthf) (FPGS7), EC 6.3.2.17
   10-Formyltetrahydrofolate + ATP + 4 L-glutamate => 10-formyltetrahydrofolate-[Glu](5) + ADP + 3 H2O + H+ + phosphate  (cytosol)
   Genes: BN2087_RS06895 and BN2087_RS06895

7. Methenyltetrahydrofolate Cyclohydrolase (MTHFC), EC 3.5.4.9
   H2O + 5,10-Methenyltetrahydrofolate <=> 10-Formyltetrahydrofolate + H+  (cytosol)
   Genes: BN2087_RS05770

8. rxn03005 (THFHL)
   N2-Formyl-N1-(5-phospho-D-ribosyl)glycinamide + 2 H+ + 5,6,7,8-Tetrahydrofolate <=> N1-(5-Phospho-D-ribosyl)glycinamide + H2O + 5,10-Methenyltetrahydrofolate  (cytosol)
   Genes: BN2087_RS08395

9. Methylenetetrahydrofolate Dehydrogenase (NADP) (MTHFD), EC 1.5.1.5
   5,10-Methylenetetrahydrofolate + NADP+ <=> 5,10-Methenyltetrahydrofolate + NADPH  (cytosol)
   Genes: BN2087_RS05770

10. 5-Formethyltetrahydrofolate Cyclo-Ligase (FTHFCL), EC 6.3.3.2
   5-formyltetrahydrofolate(2-) + ATP => ADP + 5,10-Methenyltetrahydrofolate + phosphate  (cytosol)
   Genes: BN2087_RS04420

11. methylenetetrahydrofolate reductase NADPH2 (METFR), EC 1.5.1.20
   5-Methyltetrahydrofolate + NADP+ <=> 2 H+ + 5,10-Methylenetetrahydrofolate + NADPH  (cytosol)
   Genes: BN2087_RS05655

12. 2-Amino-4-Hydroxy-6- (Erythro-1, 2, 3-Trihydroxypropyl) Dihydropteridine Triphosphate 7, 8-8, 9-Dihydrolase (r0708), EC 3.5.4.16
   7,8-dihydroneopterin 3-triphosphate(4-) + H2O => 2,5-Diamino-6-(5-triphosphoryl-3,4-trihydroxy-2-oxopentyl)- amino-4-oxopyrimidine  (cytosol)
   Genes: BN2087_RS05760